Organism: Tripterygium wilfordii
Source: MapMan bin assignment (PLAZA 5.0)

Genes assigned to this bin (2):
- TWI60G0936
- TWI81G0475

MapMan bin: Protein biosynthesis > organelle machinery > plastidial ribosome > large ribosomal subunit proteome > component psRPL19
Identifier: 17.7.2.1.17
Parent bin: Protein biosynthesis > organelle machinery > plastidial ribosome > large ribosomal subunit proteome
